# celecoxib pharmacokinetics pathway

Organism: Mus musculus
Source: Rat Genome Database Pathway Ontology annotations
Evidence codes: ISO sequence orthology

The pathway of processing - absorption, distribution, metabolism or elimination of celecoxib - a selective inhibitor of cyclooxygenase 2 used for the treatment of osteoarthritis and rheumatoid arthritis. Genetic variations can result in changes in the availability of the drug.

Genes annotated directly: ISO from SMPDB (7):
- Cyp2c65 (cytochrome P450, family 2, subfamily c, polypeptide 65)
- Cyp2c66 (cytochrome P450, family 2, subfamily c, polypeptide 66)
- Cyp2d22 (cytochrome P450, family 2, subfamily d, polypeptide 22)
- Cyp3a11 (cytochrome P450, family 3, subfamily a, polypeptide 11)
- Ptgs1 (prostaglandin-endoperoxide synthase 1)
- Ptgs2 (prostaglandin-endoperoxide synthase 2)
- Ugt1a10 (UDP glycosyltransferase 1 family, polypeptide A10)

Identifier: PW:0000762
Parent terms: is a celecoxib drug pathway
